L-lysine degradation via saccharopine pathway in Mesobaculum littorinae

Class: Amino-acid degradation. Proteins placed by automatic annotation (unreviewed entries).

Sub-pathway: glutaryl-CoA from L-lysine
Step 6 of 6: dihydrolipoyllysine-residue succinyltransferase (EC 2.3.1.61). Genes: odhB (EKE94_17245, A0A438AD77)
  N(6)-[(R)-dihydrolipoyl]-L-lysyl-[protein] + succinyl-CoA = N(6)-[(R)-S(8)-succinyldihydrolipoyl]-L-lysyl-[protein] + CoA [RHEA:15213]
